A KEGG organism pathway
Organism: Leucobacter allii (Prokaryotes > Bacteria > Actinomycetota > Leucobacter)
The steps and any description are KEGG's general ones. This genome's genes are matched to them by orthology.

## Reaction sequence 1 (genes listed for only part of it)
Step 1: CO2 + D-Ribulose 1,5-bisphosphate => 3-Phospho-D-glycerate. Reaction R00024. No gene is listed for this step.
Step 2: 3-Phospho-D-glycerate => 3-Phospho-D-glyceroyl phosphate. ATP + 3-Phospho-D-glycerate <=> ADP + 3-Phospho-D-glyceroyl phosphate (R01512, EC 2.7.2.3). Catalysed by phosphoglycerate kinase: MUN78_06640.
Step 3: 3-Phospho-D-glyceroyl phosphate => D-Glyceraldehyde 3-phosphate. D-Glyceraldehyde 3-phosphate + Orthophosphate + NAD+ <=> 3-Phospho-D-glyceroyl phosphate + NADH + H+ (R01061, EC 1.2.1.12). Catalysed by glyceraldehyde 3-phosphate dehydrogenase (phosphorylating): gap (MUN78_04930), MUN78_07400.
Step 4: D-Glyceraldehyde 3-phosphate <=> Glycerone phosphate (R01015, EC 5.3.1.1). Catalysed by triosephosphate isomerase (TIM): tpiA (MUN78_06635).
Step 5: D-Glyceraldehyde 3-phosphate + Glycerone phosphate => D-Fructose 1,6-bisphosphate. D-Fructose 1,6-bisphosphate <=> Glycerone phosphate + D-Glyceraldehyde 3-phosphate (R01068, EC 4.1.2.13). Catalysed by fructose-bisphosphate aldolase, class II: fbaA (MUN78_11045).
Step 6: D-Fructose 1,6-bisphosphate => D-Fructose 6-phosphate. D-Fructose 1,6-bisphosphate + H2O <=> D-Fructose 6-phosphate + Orthophosphate (R00762, EC 3.1.3.11). Catalysed by fructose-1,6-bisphosphatase II: glpX (MUN78_11040).
Step 7: D-Fructose 6-phosphate + D-Glyceraldehyde 3-phosphate <=> D-Erythrose 4-phosphate + D-Xylulose 5-phosphate (R01067, EC 2.2.1.1). Catalysed by transketolase: MUN78_00660, MUN78_00665, MUN78_03155, MUN78_03160, MUN78_03255, MUN78_03260, tkt (MUN78_06610).
Step 8: D-Erythrose 4-phosphate + Glycerone phosphate => Sedoheptulose 1,7-bisphosphate. Sedoheptulose 1,7-bisphosphate <=> Glycerone phosphate + D-Erythrose 4-phosphate (R01829, EC 4.1.2.13). Catalysed by fructose-bisphosphate aldolase, class II: fbaA.
Step 9: From the product of step 7: D-Erythrose 4-phosphate + D-Fructose 6-phosphate => Sedoheptulose 7-phosphate + D-Glyceraldehyde 3-phosphate. Sedoheptulose 7-phosphate + D-Glyceraldehyde 3-phosphate <=> D-Erythrose 4-phosphate + D-Fructose 6-phosphate (R08575, EC 2.2.1.2). Catalysed by transaldolase: tal (MUN78_06615).
Step 10: From the product of step 8: Sedoheptulose 1,7-bisphosphate => Sedoheptulose 7-phosphate. Reaction R01845. No gene is listed for this step.
Step 11: Sedoheptulose 7-phosphate + D-Glyceraldehyde 3-phosphate <=> D-Ribose 5-phosphate + D-Xylulose 5-phosphate (R01641, EC 2.2.1.1). Catalysed by transketolase: MUN78_00660, MUN78_00665, MUN78_03155, MUN78_03160, MUN78_03255, MUN78_03260, tkt.
Step 12: D-Ribose 5-phosphate <=> D-Ribulose 5-phosphate (R01056, EC 5.3.1.6). Catalysed by ribose 5-phosphate isomerase B: MUN78_08420.
Step 13: From the product of step 11: D-Xylulose 5-phosphate => D-Ribulose 5-phosphate. D-Ribulose 5-phosphate <=> D-Xylulose 5-phosphate (R01529, EC 5.1.3.1). Catalysed by ribulose-phosphate 3-epimerase: rpe (MUN78_05970).
Step 14: D-Ribulose 5-phosphate => D-Ribulose 1,5-bisphosphate. Reaction R01523. No gene is listed for this step.

## Further reactions
- Oxaloacetate => (S)-Malate. (S)-Malate + NAD+ <=> Oxaloacetate + NADH + H+ (R00342, EC 1.1.1.37). Catalysed by malate dehydrogenase: MUN78_09100.

Name of this pathway: Carbon fixation in photosynthetic organisms - Leucobacter allii
KEGG pathway lall00710
Class: Metabolism > Energy metabolism
